One subsystem of AGORA2 Salmonella enterica subsp enterica serovar Agona str 01 O 05, a genome-scale metabolic model of Salmonella enterica subsp enterica serovar Agona str 01 O 05, version 2.01: 20 reactions and 32 genes.

reaction | equation | compartment | EC | gene rule | PMID
N-Acetylneuraminate lyase | N-acetylneuraminate -> N-acetyl-D-mannosamine + Pyruvate | cytosol | 4.1.3.3 | (SA01_RS11255 or WP_001029668.1) or (WP_001029668.1 or SA01_RS11255) | -
N-Acetyl-D-Mannosamine Kinase | N-acetyl-D-mannosamine + ATP -> N-acetyl-D-mannosamine 6-phosphate(2-) + ADP + H+ | cytosol | 2.7.1.60 | SA01_RS11240 or WP_000208983.1 | -
N-acetylmannosamine 6-phosphate epimerase | N-acetyl-D-mannosamine 6-phosphate(2-) <-> N-acetyl-D-glucosamine 6-phosphate(2-) | cytosol | 5.1.3.9 | SA01_RS11245 or WP_000054439.1 | -
Phosphoacetylglucosamine Mutase | N-acetyl-D-glucosamine 6-phosphate(2-) <-> N-Acetyl-D-glucosamine 1-phosphate | cytosol | 5.4.2.3 | SA01_RS23245 or WP_000816454.1 | -
UDP-N-Acetylglucosamine Diphosphorylase | N-Acetyl-D-glucosamine 1-phosphate + H+ + UTP -> Diphosphate + UDP-N-acetyl-alpha-D-glucosamine(2-) | cytosol | 2.7.7.23 | (SA01_RS24730 and SA01_RS24730) or (SA01_RS10315 or WP_000253994.1) | -
UDP-N-acetylglucosamine 2-epimerase | UDP-N-acetyl-alpha-D-glucosamine(2-) <-> UDP-N-acetyl-D-mannosamine | cytosol | 5.1.3.14 | SA01_RS24310 | -
UDP-N-acetyl-D-mannosamine oxidoreductase | H2O + 2 NAD+ + UDP-N-acetyl-D-mannosamine -> 3 H+ + 2 NADH + UDP-N-acetyl-D-mannosaminouronate | cytosol | 1.1.1.336 | SA01_RS24315 or WP_000011233.1 | -
UDP-N-acetyl-D-glucosamine 2-epimerase (Hydrolysis) | H2O + UDP-N-acetyl-alpha-D-glucosamine(2-) <-> N-acetyl-D-mannosamine + H+ + UDP | cytosol | 3.2.1.183, 5.1.3.14, 5.1.3.7 | SA01_RS24310 | -
N-Acetyl-D-mannosamine 6-phosphate hydrolase | N-acetyl-D-mannosamine + phosphate <-> N-acetyl-D-mannosamine 6-phosphate(2-) + H2O | cytosol | - | WP_000830109.1 | -
UDP-N-Acetylglucosamine 4-Epimerase | UDP-N-acetyl-alpha-D-glucosamine(2-) <-> UDP-N-acetyl-D-galactosamine(2-) | cytosol | 5.1.3.7 | SA01_RS26565 or (SA01_RS26565 or SA01_RS20460 or WP_001265467.1) | -
UDP-N-acetylglucosamine acyltransferase | (R)-3-Hydroxytetradecanoyl-[acyl-carrier protein] + UDP-N-acetyl-alpha-D-glucosamine(2-) <-> acyl carrier protein + UDP-3-O-(3-hydroxytetradecanoyl)-N-acetylglucosamine | cytosol | 2.3.1.129 | WP_000565950.1 or SA01_RS26770 | -
UDP-N-acetylglucosamine 1-carboxyvinyltransferase (EC 2.5.1.7) | Phosphoenolpyruvate + UDP-N-acetyl-alpha-D-glucosamine(2-) <-> phosphate + UDP-N-acetyl-3-O-(1-carboxyvinyl)-D-glucosamine | cytosol | 2.5.1.7 | WP_000357288.1 or SA01_RS11095 | -
N-Acetylglucosamine-6-Phosphate Deacetylase | N-acetyl-D-glucosamine 6-phosphate(2-) + H2O -> Acetate + D-Glucosamine 6-phosphate | cytosol | 3.5.1.25 | SA01_RS27745 or WP_000271186.1 | -
Glucosamine-6-Phosphate Deaminase | D-Glucosamine 6-phosphate + H2O -> D-Fructose 6-phosphate + Ammonium | cytosol | 3.5.99.6 | WP_001237059.1 or SA01_RS27740 | -
Glutamine-Fructose-6-Phosphate Transaminase | D-Fructose 6-phosphate + L-glutamine -> D-Glucosamine 6-phosphate + L-glutamate | cytosol | 2.6.1.16 | SA01_RS24735 or SA01_RS12975 | -
Hexosaminidase | N,N-diacetylchitobiose + H2O <-> 2 N-acetyl-D-glucosamine | cytosol | 3.2.1.52 | WP_000529340.1 | -
N-Acetylglucosamine Kinase | N-acetyl-D-glucosamine + ATP -> N-acetyl-D-glucosamine 6-phosphate(2-) + ADP + H+ | cytosol | 2.7.1.59 | - | -
CDPglucose 4,6-hydro-lyase | CDPglucose -> CDP-4-dehydro-6-deoxy-D-glucose + H2O | cytosol | 4.2.1.45 | SA01_RS20450 or (SA01_RS26495 or WP_001115217.1) | -
UDPglucosamine 4-epimerase | UDP-glucosamine <-> UDP-galactosamine | cytosol | - | SA01_RS26565 or SA01_RS20460 or WP_001265467.1 | -
Hexokinase (D-Glucosamine:ATP) | ATP + D-Glucosamine -> ADP + D-Glucosamine 6-phosphate + H+ | cytosol | 2.7.1.1, 2.7.1.8 | - | -

Genes: SA01_RS23245, WP_000816454.1, SA01_RS11255, WP_001029668.1, SA01_RS27745, WP_000271186.1, WP_000529340.1, SA01_RS11245, WP_000054439.1, SA01_RS11240, WP_000208983.1, WP_000830109.1, SA01_RS20450, SA01_RS26495, WP_001115217.1, SA01_RS26565, SA01_RS20460, WP_001265467.1, WP_001237059.1, SA01_RS27740, SA01_RS24735, SA01_RS12975, SA01_RS24315, WP_000011233.1, SA01_RS24310, WP_000565950.1, SA01_RS26770, WP_000357288.1, SA01_RS11095, SA01_RS24730, SA01_RS10315, WP_000253994.1

Subsystem: Aminosugar metabolism